Fatty acid biosynthesis in Pseudomonas saudiphocaensis

Class: Lipid metabolism. Proteins placed by automatic annotation (unreviewed entries).

Member: enoyl-[acyl-carrier-protein] reductase (NADH) (EC 1.3.1.9). Genes: BN1079_00721 (A0A078LQU6)
  a 2,3-saturated acyl-[ACP] + NAD(+) = a (2E)-enoyl-[ACP] + NADH + H(+) [RHEA:10240]
Member: 3-hydroxyacyl-[acyl-carrier-protein] dehydratase (EC 4.2.1.59); trans-2-decenoyl-[acyl-carrier-protein] isomerase (EC 5.3.3.14). Genes: fabA (BN1079_00948, A0A078LM54)
  a (3R)-hydroxyacyl-[ACP] = a (2E)-enoyl-[ACP] + H2O [RHEA:13097]
  (3R)-hydroxydecanoyl-[ACP] = (2E)-decenoyl-[ACP] + H2O [RHEA:41860]
  (2E)-decenoyl-[ACP] = (3Z)-decenoyl-[ACP] [RHEA:23568]
Member: 3-oxoacyl-[acyl-carrier-protein] reductase (EC 1.1.1.100). Genes: fabG_2 (BN1079_00121, A0A078LSM9)
  a (3R)-hydroxyacyl-[ACP] + NADP(+) = a 3-oxoacyl-[ACP] + NADPH + H(+) [RHEA:17397]
Member: beta-ketoacyl-[acyl-carrier-protein] synthase I (EC 2.3.1.41). Genes: fabB (BN1079_00949, A0A078LRC4)
  a fatty acyl-[ACP] + malonyl-[ACP] + H(+) = a 3-oxoacyl-[ACP] + holo-[ACP] + CO2 [RHEA:22836]
  (3Z)-decenoyl-[ACP] + malonyl-[ACP] + H(+) = 3-oxo-(5Z)-dodecenoyl-[ACP] + holo-[ACP] + CO2 [RHEA:54940]
Member: beta-ketoacyl-[acyl-carrier-protein] synthase I (EC 2.3.1.41); beta-ketoacyl-[acyl-carrier-protein] synthase II (EC 2.3.1.179). Genes: fabF (BN1079_00123, A0A078LJC4)
  a fatty acyl-[ACP] + malonyl-[ACP] + H(+) = a 3-oxoacyl-[ACP] + holo-[ACP] + CO2 [RHEA:22836]
  (9Z)-hexadecenoyl-[ACP] + malonyl-[ACP] + H(+) = 3-oxo-(11Z)-octadecenoyl-[ACP] + holo-[ACP] + CO2 [RHEA:55040]
Other members. Genes: acpP (BN1079_00122, A0A078LR63), BN1079_02894 (A0A078LWJ7), BN1079_03216 (A0A078LXD4), BN1079_02897 (A0A078LZ25)
